L-leucine degradation in Tetradesmus obliquus

Class: Amino-acid degradation. Proteins placed by automatic annotation (unreviewed entries).

Sub-pathway: (S)-3-hydroxy-3-methylglutaryl-CoA from 3-isovaleryl-CoA
Step 2 of 3: methylcrotonoyl-CoA carboxylase (EC 6.4.1.4). Genes: BQ4739_LOCUS9514 (A0A383VVI0)
  3-methylbut-2-enoyl-CoA + hydrogencarbonate + ATP = 3-methyl-(2E)-glutaconyl-CoA + ADP + phosphate + H(+) [RHEA:13589]
